Organism: Xanthomonas oryzae pv. oryzae PXO99A, genome GCF_000019585.2 (Gammaproteobacteria); 20 of 27 orthologous groups of one pathway present.

- FimT, Type IV pilus assembly protein FimT or FimU (COG4970): PXO_RS16000 (WP_011259713.1, 180 aa), PXO_RS16300 (WP_027703389.1, 171 aa), PXO_RS20835 (WP_011257724.1, 169 aa)
- GspD, Type II/type III secretion systems/type IV pilus secretin GspD/PulD/PilQ/YscC/InvG/EscC/HrcC,GspD/ SctC family (COG1450): PXO_RS00410 (WP_011257091.1, 605 aa), PXO_RS20800 (WP_011257731.1, 770 aa)
- GspE, Type II secretion system/type IV pilus assembly ATPase GspE/PulE/PilB (COG2804): PXO_RS01740 (WP_011260689.1, 604 aa), PXO_RS06920 (WP_011408072.1, 577 aa), PXO_RS20855 (WP_012446069.1, 575 aa)
- GspF, Type II secretion system/type IV pilus membrane platform protein GspF/PulF/PilC (COG1459): PXO_RS06895 (WP_011408067.1, 419 aa), PXO_RS20845 (WP_011257722.1, 405 aa)
- GspL, Type II secretion system/type IV pilus alignment protein GspL/PulL/PilM (COG4972): PXO_RS19165 (WP_027703769.1, 360 aa)
- GspM, Type II secretion system/type IV pilus alignment protein GspM/PulM/PilN (COG3166): PXO_RS19160 (WP_012445864.1, 252 aa), PXO_RS20815 (WP_012446064.1, 373 aa)
- GspO, Type II secretion system/type IV prepilin peptidase GspO/PulO/PilD (COG1989): PXO_RS06890 (WP_011258358.1, 287 aa)
- GspO, Type II secretion system/type IV prepilin peptidase GspO/PulO/PilD (COG2165): PXO_RS20840 (WP_011407642.1, 143 aa)
- ComE, Type II secretion system/DNA uptake membrane channel ComE/HofQ (COG4796): PXO_RS19145 (WP_011407796.1, 649 aa)
- PulJ, Type II secretion system protein PulJ/XcpW (COG4795): PXO_RS20825 (WP_012446065.1, 211 aa)
- PilO, Type II secretion system/type IV pilus alignment protein PilO (COG3167): PXO_RS19155 (WP_011257995.1, 221 aa)
- FimV, Type IV pilus assembly protein FimV (COG3170): PXO_RS03120 (WP_011407499.1, 378 aa), PXO_RS16580 (WP_075247512.1, 650 aa)
- PilA, Type IV pilus major pilin PilA (COG4969): PXO_RS03105 (WP_027703441.1, 240 aa), PXO_RS06900 (WP_011408068.1, 141 aa)
- PilE, Type IV pilus minor pilin/pseudopilin PilE (COG4968): PXO_RS16275 (WP_042465105.1, 149 aa)
- PilF, Type IV pilus assembly pilotin PilF, contains TPR repeats (COG3063): PXO_RS01295 (WP_011409765.1, 690 aa), PXO_RS05675 (WP_011409262.1, 562 aa), PXO_RS11700 (WP_011408658.1, 262 aa)
- PilT, Type IV pilus retraction ATPase PilT/PilU (COG2805): PXO_RS17875 (WP_011258220.1, 345 aa)
- PilV, Type IV pilus minor pilin/pseudopilin PilV (COG4967): PXO_RS16295 (WP_011259720.1, 157 aa)
- PilW, Type IV pilus minor pilin/pseudopilin PilW (COG4966): PXO_RS16290 (WP_011259719.1, 388 aa)
- PilX, Type IV pilus assembly protein PilX (COG4726): PXO_RS16285 (WP_011259718.1, 169 aa)
- PilY1, Type IV pilus tip-associated adhesin PilY1 (COG3419): PXO_RS16280 (WP_229002612.1, 1309 aa)
Not found in this genome: EpsS (COG6003), GspC (COG3031), GspN (COG6001), GspS (COG6002), PilJ (COG6004), PilX2 (COG6006), PilY2 (COG6005)

Pathway or system: Type II secretion/Type IV pili.
